A KEGG organism pathway
Organism: Tachyglossus aculeatus (Australian echidna) (Eukaryotes > Animals > Mammals > Monotremata)
Derived from the reference map by orthology, which does not show that the pathway is active here.
Only part of this genome's gene assignments is listed here.

Reaction sequence 1 (genes listed for only part of it)
(1) L-Glutamate => L-Glutamyl-tRNA(Glu). tRNA(Glu) + L-Glutamate + ATP <=> L-Glutamyl-tRNA(Glu) + Diphosphate + AMP (R05578, EC 6.1.1.17). Catalysed by glutamyl-tRNA synthetase: EARS2 (119942120); bifunctional glutamyl/prolyl-tRNA synthetase: EPRS1 (119940704).
(2) L-Glutamyl-tRNA(Glu) => (S)-4-Amino-5-oxopentanoate. Reaction R04109.
(3) (S)-4-Amino-5-oxopentanoate => 5-Aminolevulinate. Reaction R02272.
(4) 5-Aminolevulinate => Porphobilinogen. 2 5-Aminolevulinate <=> Porphobilinogen + 2 H2O (R00036, EC 4.2.1.24). Catalysed by porphobilinogen synthase: ALAD (119926623).
(5) Porphobilinogen => Hydroxymethylbilane. Reaction R00084.
(6) Hydroxymethylbilane => Uroporphyrinogen III. Hydroxymethylbilane <=> Uroporphyrinogen III + H2O (R03165, EC 4.2.1.75). Catalysed by uroporphyrinogen-III synthase: UROS (119925639).
(7) Uroporphyrinogen III => Coproporphyrinogen III. Uroporphyrinogen III <=> Coproporphyrinogen III + 4 CO2 (R03197, EC 4.1.1.37). Catalysed by uroporphyrinogen decarboxylase: UROD (119940221).
(8) Coproporphyrinogen III => Protoporphyrinogen IX. Coproporphyrinogen III + Oxygen <=> Protoporphyrinogen IX + 2 CO2 + 2 H2O (R03220, EC 1.3.3.3). Catalysed by coproporphyrinogen III oxidase: CPOX (119945278).
(9) Protoporphyrinogen IX => Protoporphyrin. Protoporphyrinogen IX + 3 Oxygen <=> Protoporphyrin + 3 Hydrogen peroxide (R03222, EC 1.3.3.4). Catalysed by protoporphyrinogen/coproporphyrinogen III oxidase: PPOX (119947157).
(10) Protoporphyrin => Heme. Protoporphyrin + Fe2+ <=> Heme + 2 H+ (R00310, EC 4.98.1.1). Catalysed by protoporphyrin/coproporphyrin ferrochelatase: FECH (119925840).

Reaction sequence 2 (genes listed for only part of it)
(1) L-Glutamyl-tRNA(Glu) => (S)-4-Amino-5-oxopentanoate. Reaction R04109.
(2) (S)-4-Amino-5-oxopentanoate => 5-Aminolevulinate. Reaction R02272.
(3) 5-Aminolevulinate => Porphobilinogen. Reaction R00036 (ALAD), as in step 4 of reaction sequence 1.
(4) Porphobilinogen => Hydroxymethylbilane. Reaction R00084.
(5) Hydroxymethylbilane => Uroporphyrinogen III. Reaction R03165 (UROS), as in step 6 of reaction sequence 1.
(6) Uroporphyrinogen III => Coproporphyrinogen III. Reaction R03197 (UROD), as in step 7 of reaction sequence 1.
(7) Coproporphyrinogen III => Coproporphyrin III. Coproporphyrinogen III + 3 Oxygen <=> Coproporphyrin III + 3 Hydrogen peroxide (R04178, EC 1.3.3.15). Catalysed by protoporphyrinogen/coproporphyrinogen III oxidase: PPOX.
(8) Coproporphyrin III => Fe-coproporphyrin III. Fe-coproporphyrin III + 2 H+ <=> Coproporphyrin III + Fe2+ (R11329, EC 4.99.1.9). Catalysed by protoporphyrin/coproporphyrin ferrochelatase: FECH.
(9) Fe-coproporphyrin III => Heme. Reaction R11522.

Further reactions
  Cob(II)yrinate a,c diamide => Adenosyl cobyrinate a,c diamide. 2 ATP + 2 Cob(II)yrinate a,c diamide + [Reduced NADPH---hemoprotein reductase] <=> 2 Triphosphate + 2 Adenosyl cobyrinate a,c diamide + [Oxidized NADPH---hemoprotein reductase] (R12184, EC 2.5.1.17). Catalysed by cob(I)alamin adenosyltransferase: MMAB (119941855).
  Glycine => 5-Aminolevulinate. Succinyl-CoA + Glycine <=> 5-Aminolevulinate + CoA + CO2 (R00830, EC 2.3.1.37). Catalysed by 5-aminolevulinate synthase: ALAS2 (119929931), ALAS1 (119949206).
  Cob(I)yrinate a,c diamide => Adenosyl cobyrinate a,c diamide. Cob(I)yrinate a,c diamide + ATP <=> Adenosyl cobyrinate a,c diamide + Triphosphate (R05220, EC 2.5.1.17). Catalysed by cob(I)alamin adenosyltransferase: MMAB.
  Uroporphyrinogen I => Coproporphyrinogen I. Uroporphyrinogen I <=> Coproporphyrinogen I + 4 CO2 (R04972, EC 4.1.1.37). Catalysed by uroporphyrinogen decarboxylase: UROD.
  Heme <=> Biliverdin + Fe2+. Heme + 3 [Reduced NADPH---hemoprotein reductase] + 3 Oxygen <=> Biliverdin + CO + Fe2+ + 3 [Oxidized NADPH---hemoprotein reductase] + 3 H2O (R00311, EC 1.14.14.18). Catalysed by heme oxygenase 1: HMOX1 (119936843).
  Fe2+ => Fe3+. Oxygen + 4 Fe2+ + 4 H+ <=> 4 Fe3+ + 2 H2O (R00078, EC 1.16.3.1). Catalysed by ferritin heavy chain: 119945191; ferritin light chain: FTL (119933544); hephaestin: HEPH (119929941), HEPHL1 (119941306); frataxin: FXN (119947803).
  Biliverdin => Bilirubin. Bilirubin + NAD+ <=> Biliverdin + NADH + H+ (R02391, EC 1.3.1.24). Catalysed by biliverdin reductase: BLVRA (119940346); biliverdin reductase / flavin reductase: BLVRB (119946004).
  Bilirubin => Bilirubin beta-diglucuronide. 2 UDP-glucuronate + Bilirubin <=> 2 UDP + Bilirubin beta-diglucuronide (R02389, EC 2.4.1.17). Catalysed by glucuronosyltransferase: 119930482.
  Bilirubin beta-diglucuronide => D-Urobilinogen. Bilirubin beta-diglucuronide + 2 H2O + 3 Reduced acceptor <=> D-Urobilinogen + 2 D-Glucuronate + 3 Acceptor (R04979, EC 3.2.1.31). Catalysed by beta-glucuronidase: GUSB (119939100).
  Biliverdin => Bilirubin. Bilirubin + NADP+ <=> Biliverdin + NADPH + H+ (R02393, EC 1.3.1.24). Catalysed by biliverdin reductase: BLVRA; biliverdin reductase / flavin reductase: BLVRB.
  Heme => Cytochrome c. Cytochrome c <=> Apocytochrome c + Heme (R02480, EC 4.4.1.17). Catalysed by cytochrome c heme-lyase: 119926715.
  Heme => Heme O. Heme + H2O + trans,trans-Farnesyl diphosphate <=> Heme O + Diphosphate (R07411, EC 2.5.1.141). Catalysed by heme o synthase: 119937589.
  Heme O => Heme A. Heme O + H2O + 2 Acceptor <=> Heme A + 2 Reduced acceptor (R07412, EC 1.17.99.9). Catalysed by heme a synthase: COX15 (119925547).
  Cob(I)alamin => Cobamide coenzyme. ATP + Cob(I)alamin <=> Triphosphate + Cobamide coenzyme (R01492, EC 2.5.1.17). Catalysed by cob(I)alamin adenosyltransferase: MMAB.
  Cobinamide => Adenosyl cobinamide. ATP + Cobinamide <=> Triphosphate + Adenosyl cobinamide (R07268, EC 2.5.1.17). Catalysed by cob(I)alamin adenosyltransferase: MMAB.

The pathway described above: Porphyrin metabolism - Tachyglossus aculeatus (Australian echidna)
KEGG pathway tacu00860
Class: Metabolism > Metabolism of cofactors and vitamins
